Organism: Mus musculus (translated from human by orthology)

Regulation collected from pathway and interaction resources:
1. Akt1 (RAC-alpha serine/threonine-protein kinase) acts on [this gene product] [Lit-BM-17, PhosphoPoint; PMID 17533377, 25241761]
2. Mapk11 (Mitogen-activated protein kinase 11) activates [this gene product] [SIGNOR, iPTMnet; PMID 16713578]
3. Mapk14 (Mitogen-activated protein kinase 14) activates [this gene product] [SIGNOR, iPTMnet; PMID 16713578]
4. Signalling regulators without a cited paper, each activates [this gene product]: Gab2 [Cui2007, Wang]
5. Signalling regulators without a cited paper, each inhibits [this gene product]: Max, Myc [Wang]
6. Phosphorylation at Ser113 by Mapk11 [SIGNOR; PMID 16713578]; Mapk14 [SIGNOR; PMID 16713578]
7. Phosphorylation at Ser116 by Mapk11 [SIGNOR; PMID 16713578]; Mapk14 [SIGNOR; PMID 16713578]
8. Binding partners, no direction known: Cblb [Cui2007, Wang]; Cbs [HINT, HuRI; PMID 35914814]; Cited1 [Cui2007, Wang]; Ddx39b [HPRD, SPIKE; PMID 14667819, 17145710]; Dnmt3a [HINT, Lit-BM-17; PMID 14752048, 22162396]; Gfap [HINT, HuRI, IntAct; PMID 25910212, 32296183]; Glul [SPIKE; PMID 20936779]; Gm49325 [BioGRID, HINT, Lit-BM-17; PMID 27374333, 16524884, 19217413, 19394292, 22578841, 32786267, 35914814]; Grb10 [Cui2007, Wang]; Gtf2f1 [Cui2007, Wang]; Gtf2ird1 [BioGRID, HINT, HPRD, SPIKE; PMID 12193603, 26275350, 16189514]; Hdac3 [HPRD, SPIKE; PMID 12239342, 16189514]; Hipk2 [Cui2007, Wang]; Htt [Cui2007, Wang]; Kit [Cui2007, Wang]; Krt18 [Cui2007, Wang]; Mbd1 [HPRD, Lit-BM-17; PMID 17066076]; Msx2 [HPRD, Lit-BM-17, SPIKE; PMID 9256341, 16189514]; Nav2 [HPRD, IntAct, SPIKE; PMID 16189514, 25416956]; Pik3c2b [Cui2007, Wang]; Pik3r2 [Cui2007, Wang]; Prkar1a [Cui2007, Wang]; Ptpn11 [Cui2007, Wang]; Ptpn12 [Cui2007, Wang]; Ptpn6 [Cui2007, Wang]; Reps1 [Cui2007, Wang]; Reps2 [Cui2007, Wang]; Rufy1 [InnateDB, Lit-BM-17; PMID 21988832]; Shc1 [Cui2007, Wang]; Sos1 [Cui2007, Wang]
9. Binding partners, no direction known: Srebf2 [SPIKE; PMID 20936779]; Sumo2 [BioGRID, HINT, Lit-BM-17; PMID 27374333, 16524884, 19217413, 19394292, 22578841, 32786267, 35914814]; Sumo3 [BioGRID, HINT, Lit-BM-17; PMID 27374333, 16524884, 19217413, 19394292, 22578841, 32786267, 35914814]; Tp53 [HINT, Lit-BM-17; PMID 11867732, 19339993, 18624398, 25241761]; Traf2 [HINT, HuRI; PMID 22184250]; Ube2i [BioGRID, HINT, HPRD, InnateDB, IntAct, Lit-BM-17, SPIKE; PMID 12764129, 11867732, 14609633, 16148010, 12177000, 16189514, 19549727, 20936779, 21988832, 25416956, 25409927, 16713569]

Target: Pias2
Identifier: Q8C5D8
Protein name: E3 SUMO-protein ligase PIAS2